# O-Antigen nucleotide sugar biosynthesis - Burkholderia contaminans
KEGG pathway bcon00541
Organism: Burkholderia contaminans (Prokaryotes > Bacteria > Betaproteobacteria > Burkholderia)
The steps and any description are KEGG's general ones. This genome's genes are matched to them by orthology.
Class: Metabolism > Glycan biosynthesis and metabolism

[dTDP-L-Rha biosynthesis, Glc-1P => dTDP-L-Rha (module M00793, complete in this genome)]
1. D-Glucose 1-phosphate => dTDP-glucose. dTTP + D-Glucose 1-phosphate <=> Diphosphate + dTDP-glucose (R02328, EC 2.7.7.24). Catalysed by glucose-1-phosphate thymidylyltransferase: NL30_11380.
2. dTDP-glucose => dTDP-4-oxo-6-deoxy-D-glucose. dTDP-glucose <=> dTDP-4-oxo-6-deoxy-D-glucose + H2O (R06513, EC 4.2.1.46). Catalysed by dTDP-glucose 4,6-dehydratase: NL30_11385.
3. dTDP-4-oxo-6-deoxy-D-glucose <=> dTDP-4-dehydro-beta-L-rhamnose (R06514, EC 5.1.3.13). Catalysed by dTDP-4-dehydrorhamnose 3,5-epimerase: NL30_11375.
4. dTDP-4-dehydro-beta-L-rhamnose => dTDP-L-rhamnose. dTDP-L-rhamnose + NADP+ <=> dTDP-4-dehydro-beta-L-rhamnose + NADPH + H+ (R02777, EC 1.1.1.133). Catalysed by dTDP-4-dehydrorhamnose reductase: NL30_11370, NL30_34050.

[GDP-6-deoxy-Tal biosynthesis, GDP-Man => GDP-6-deoxy-Tal (module M01019, complete in this genome)]
1. GDP-mannose => GDP-4-dehydro-6-deoxy-D-mannose. GDP-mannose <=> GDP-4-dehydro-6-deoxy-D-mannose + H2O (R00888, EC 4.2.1.47). Catalysed by GDPmannose 4,6-dehydratase: NL30_07350, NL30_11350.
2. GDP-4-dehydro-6-deoxy-D-mannose => GDP-6-deoxy-D-talose. GDP-6-deoxy-D-talose + NAD+ <=> GDP-4-dehydro-6-deoxy-D-mannose + NADH + H+ (R03396, EC 1.1.1.135). Catalysed by GDP-6-deoxy-D-talose 4-dehydrogenase: NL30_07355, NL30_11345. Alternatively: GDP-6-deoxy-D-talose + NADP+ <=> GDP-4-dehydro-6-deoxy-D-mannose + NADPH + H+ (R03398, EC 1.1.1.135). Catalysed by GDP-6-deoxy-D-talose 4-dehydrogenase: NL30_07355, NL30_11345.

[Further reactions]
UDP-glucose => UDP-glucuronate. UDP-glucose + H2O + 2 NAD+ <=> UDP-glucuronate + 2 NADH + 2 H+ (R00286, EC 1.1.1.22). Catalysed by UDPglucose 6-dehydrogenase: NL30_10400, NL30_08070, NL30_21530.
CDP-4-dehydro-6-deoxy-D-glucose => CDP-4-dehydro-3,6-dideoxy-D-glucose. CDP-4-dehydro-3,6-dideoxy-D-glucose + NAD+ + H2O <=> CDP-4-dehydro-6-deoxy-D-glucose + NADH + H+ (R03391, EC 1.17.1.1). Catalysed by CDP-4-dehydro-6-deoxyglucose reductase, E3: NL30_30700.
CDP-4-dehydro-6-deoxy-D-glucose => CDP-4-dehydro-3,6-dideoxy-D-glucose. CDP-4-dehydro-3,6-dideoxy-D-glucose + NADP+ + H2O <=> CDP-4-dehydro-6-deoxy-D-glucose + NADPH + H+ (R03392, EC 1.17.1.1). Catalysed by CDP-4-dehydro-6-deoxyglucose reductase, E3: NL30_30700.
dTDP-4-oxo-6-deoxy-D-glucose => dTDP-4-amino-4,6-dideoxy-D-galactose. dTDP-4-amino-4,6-dideoxy-D-galactose + 2-Oxoglutarate <=> dTDP-4-oxo-6-deoxy-D-glucose + L-Glutamate (R04438, EC 2.6.1.59). Catalysed by dTDP-4-amino-4,6-dideoxygalactose transaminase: NL30_18720.
GDP-4-dehydro-6-deoxy-D-mannose => GDP-L-fucose. GDP-L-fucose + NADP+ <=> GDP-4-dehydro-6-deoxy-D-mannose + NADPH + H+ (R05692, EC 1.1.1.271). Catalysed by GDP-L-fucose synthase: NL30_11400.
UDP-N-acetyl-alpha-D-glucosamine <=> UDP-N-acetyl-D-mannosamine (R00420, EC 5.1.3.14). Catalysed by UDP-N-acetylglucosamine 2-epimerase (non-hydrolysing): NL30_09000.
D-Mannose 1-phosphate <=> GDP-mannose. GTP + D-Mannose 1-phosphate <=> Diphosphate + GDP-mannose (R00885, EC 2.7.7.13). Catalysed by mannose-1-phosphate guanylyltransferase / mannose-6-phosphate isomerase: NL30_05960, cpsB (NL30_08080), cpsB (NL30_21540), NL30_11365.
D-Glucose 1-phosphate <=> UDP-glucose. UTP + D-Glucose 1-phosphate <=> Diphosphate + UDP-glucose (R00289, EC 2.7.7.9). Catalysed by UTP--glucose-1-phosphate uridylyltransferase: NL30_07315, NL30_08500.
N-Acetyl-alpha-D-glucosamine 1-phosphate => UDP-N-acetyl-alpha-D-glucosamine. UTP + N-Acetyl-alpha-D-glucosamine 1-phosphate <=> Diphosphate + UDP-N-acetyl-alpha-D-glucosamine (R00416, EC 2.7.7.23). Catalysed by bifunctional UDP-N-acetylglucosamine pyrophosphorylase / glucosamine-1-phosphate N-acetyltransferase: NL30_27995.

[Other genes on the map]
NL30_11300: UDP-galactose-4-epimerase [K01784; EC 5.1.3.2]

[Modules complete in this genome]
CMP-KDO biosynthesis, ribulose-5P => CMP-KDO (M00063)
dTDP-L-Rha biosynthesis, Glc-1P => dTDP-L-Rha (M00793)
GDP-L-Fuc biosynthesis, GDP-Man => GDP-L-Fuc (M01016)
GDP-6-deoxy-Tal biosynthesis, GDP-Man => GDP-6-deoxy-Tal (M01019)
